2-carboxy-1,4-naphthoquinol biosynthesis

Organism: Solanum lycopersicum
Source: TomatoCyc table of 20230103 (computationally predicted pathway/genome database)

Identifier: PWY-5837
Pathway class: 1,4-Dihydroxy-2-Naphthoate Biosynthesis
Part of: superpathway of phylloquinol biosynthesis
Linked pathways: 1,4-dihydroxy-2-naphthoate -> demethylmenaquinol-8 biosynthesis I
Evidence in the reference record: experimental

Summary (from the reference record of this pathway):
2-carboxy-1,4-naphthoquinol is a branch point metabolite leading to the biosynthesis of menaquinone (vitamin K2, in bacteria), phylloquinone (vitamin K1 in plants), and many plant pigments, including some two-ring naphthoquinones (such as lawsone and juglone) and the three-ring anthraquinones (such as alizarin and munjistin). These pigments are mostly found in Rubiaceae, where at least some of them are phytoalexins involved in plant defense. Many of these pigments were used as dyes since the early human history. The benzenoid ring (or A ring) of 1,4-dihydroxy-2-naphthoate is derived from chorismate, derived via the shikimate pathway. The quinone ring (or B ring) is formed by addition of 2-oxoglutarate.

Reaction steps:
1. chorismate => isochorismate (EC 5.4.4.2; ISOCHORSYN-RXN)
   enzyme: isochorismate synthase, encoded by Solyc06g071030.3
2. H+ + isochorismate + 2-oxoglutarate => (1R,2S,5S,6S)-2-succinyl-5-enolpyruvyl-6-hydroxycyclohex-3-ene-1-carboxylate + CO2 (EC 2.2.1.9; 2.5.1.64-RXN)
   enzyme: 2-succinyl-5-enolpyruvyl-6-hydroxy-3-cyclohexene-1-carboxylate synthase, encoded by Solyc04g005180.5, Solyc04g005190.2, Solyc04g005200.4
3. (1R,2S,5S,6S)-2-succinyl-5-enolpyruvyl-6-hydroxycyclohex-3-ene-1-carboxylate => (1R,6R)-6-hydroxy-2-succinylcyclohexa-2,4-diene-1-carboxylate + pyruvate (EC 4.2.99.20; RXN-9310)
   enzyme: (1R,6R)-2-succinyl-6-hydroxy-2,4-cyclohexadiene-1-carboxylate synthase, encoded by Solyc04g005180.5, Solyc04g005190.2, Solyc04g005200.4
4. (1R,6R)-6-hydroxy-2-succinylcyclohexa-2,4-diene-1-carboxylate => 2-succinylbenzoate + H2O (EC 4.2.1.113; O-SUCCINYLBENZOATE-COA-SYN-RXN)
   enzyme: o-succinylbenzoate synthase, encoded by Solyc04g005180.5, Solyc04g005190.2, Solyc04g005200.4
5. 2-succinylbenzoate + coenzyme A + ATP => 4-(2'-carboxyphenyl)-4-oxobutyryl-CoA + AMP + diphosphate (EC 6.2.1.26; O-SUCCINYLBENZOATE-COA-LIG-RXN)
   enzyme: o-succinylbenzoate—CoA ligase, encoded by Solyc02g069920.4
6. H+ + 4-(2'-carboxyphenyl)-4-oxobutyryl-CoA => 1,4-dihydroxy-2-naphthoyl-CoA + H2O (EC 4.1.3.36; NAPHTHOATE-SYN-RXN)
   enzyme: 1,4-dihydroxy-2-naphthoyl-CoA synthase, encoded by Solyc05g005180.3
7. 1,4-dihydroxy-2-naphthoyl-CoA + H2O => H+ + 1,4-dihydroxy-2-naphthoate + coenzyme A (EC 3.1.2.28; RXN-9311)
   enzyme: 1,4-dihydroxy-2-naphthoyl-CoA hydrolase, encoded by Solyc02g078410.1, Solyc03g006440.4, Solyc03g006450.3, Solyc03g006458.1, Solyc04g005180.5, Solyc04g005190.2, Solyc04g005200.4

Genes (10): Solyc06g071030, Solyc04g005180, Solyc04g005190, Solyc04g005200, Solyc02g069920, Solyc05g005180, Solyc02g078410, Solyc03g006440, Solyc03g006450, Solyc03g006458
